L-valine biosynthesis in Acinetobacter variabilis

Class: Amino-acid biosynthesis. Proteins placed by automatic annotation (unreviewed entries).

Sub-pathway: L-valine from pyruvate
Step 1 of 4: acetolactate synthase (EC 2.2.1.6). Genes: F969_01269 (N9P233), F969_01268 (U3H200)
  2 pyruvate + H(+) = (2S)-2-acetolactate + CO2 [RHEA:25249]
Step 2 of 4: ketol-acid reductoisomerase (NADP(+)) (EC 1.1.1.86); ketol-acid reductoisomerase [NAD(P)(+)] (EC 1.1.1.383). Genes: ilvC (F969_01270, N8WWR0)
  (2R)-2,3-dihydroxy-3-methylbutanoate + NADP(+) = (2S)-2-acetolactate + NADPH + H(+) [RHEA:22068]
  (2R,3R)-2,3-dihydroxy-3-methylpentanoate + NADP(+) = (S)-2-ethyl-2-hydroxy-3-oxobutanoate + NADPH + H(+) [RHEA:13493]
Step 3 of 4: dihydroxy-acid dehydratase (EC 4.2.1.9). Genes: ilvD (F969_00349, N8VL71)
  (2R)-2,3-dihydroxy-3-methylbutanoate = 3-methyl-2-oxobutanoate + H2O [RHEA:24809]
  (2R,3R)-2,3-dihydroxy-3-methylpentanoate = (S)-3-methyl-2-oxopentanoate + H2O [RHEA:27694]
Step 3 of 4: dihydroxy-acid dehydratase (EC 4.2.1.9). Genes: ilvD (F969_00348, N8VM98)
  (2R,3R)-2,3-dihydroxy-3-methylpentanoate = (S)-3-methyl-2-oxopentanoate + H2O [RHEA:27694]
  (2R)-2,3-dihydroxy-3-methylbutanoate = 3-methyl-2-oxobutanoate + H2O [RHEA:24809]
Step 4 of 4: branched-chain-amino-acid transaminase (EC 2.6.1.42). Genes: ilvE (F969_01301, N8WS51)
  L-valine + 2-oxoglutarate = 3-methyl-2-oxobutanoate + L-glutamate [RHEA:24813]
  L-leucine + 2-oxoglutarate = 4-methyl-2-oxopentanoate + L-glutamate [RHEA:18321]
  L-isoleucine + 2-oxoglutarate = (S)-3-methyl-2-oxopentanoate + L-glutamate [RHEA:24801]
